Hexose metabolism in Xanthomonas theicola

Class: Carbohydrate metabolism. Proteins placed by automatic annotation (unreviewed entries).

Member: aldose 1-epimerase (EC 5.1.3.3). Genes: XthCFBP4691_07405 (A0A2S6ZGQ4)
  alpha-D-glucose = beta-D-glucose [RHEA:10264]
